Organism: Manihot esculenta. Proteins placed by automatic annotation (unreviewed entries).

Sub-pathway: pyridoxal 5'-phosphate from pyridoxamine 5'-phosphate
Step 1 of 1: NAD(P)H-hydrate epimerase (EC 5.1.99.6). Genes: MANES_02G147500v8 (A0A2C9WFG8)
  (6R)-NADPHX = (6S)-NADPHX [RHEA:32227]
  (6R)-NADHX = (6S)-NADHX [RHEA:32215]

Not placed at a step:
Other members. Genes: MANES_05G020900v8 (A0A251KRX9)

Pathway: pyridoxal 5'-phosphate salvage (cofactor metabolism) in Manihot esculenta.
